# Coenzyme metabolism > NAD/NADP biosynthesis > Preiss-Handler salvage pathway > nicotinate phosphoribosyltransferase (NAPRT)

Organism: Chenopodium quinoa
Source: MapMan bin assignment (PLAZA 5.0)

Genes assigned to this bin (2):
- AUR62003895
- LOC110718214 (nicotinate phosphoribosyltransferase 2-like)

Identifier: 7.9.2.2
Parent bin: Coenzyme metabolism > NAD/NADP biosynthesis > Preiss-Handler salvage pathway
